Reactive oxygen species (ROS) homeostasis

Organism: Cajanus cajan
Source: Plant Reactome R-CCA-9607141

Inferred computationally, by protein orthology, from the curated rice pathway; names of forms and residue numbers follow that pathway's proteins.

Part of: Detoxification; Root angle formation: elongation and curvature response
Contains the pathways:
- Generation of superoxide radicals
- Removal of superoxide radicals

Members (sub-pathways included) (16): C.cajan_06799, C.cajan_08402, C.cajan_08421, C.cajan_10167, C.cajan_10716, C.cajan_10731, C.cajan_10734, C.cajan_10736, C.cajan_13654, C.cajan_16255, C.cajan_21451, C.cajan_21594, C.cajan_37357, C.cajan_42368, C.cajan_42710, C.cajan_46566
Oryza sativa Japonica Group genes: CPK13, CPK5, RBOHE, RBOHF